Pentose phosphate pathway in Isoptericola jiangsuensis

Class: Carbohydrate degradation. Proteins placed by automatic annotation (unreviewed entries).

Sub-pathway: D-glyceraldehyde 3-phosphate and beta-D-fructose 6-phosphate from D-ribose 5-phosphate and D-xylulose 5-phosphate (non-oxidative stage)
Step 2 of 3: transaldolase (EC 2.2.1.2). Genes: tal (ATJ88_1812, A0A2A9EY87)
  D-sedoheptulose 7-phosphate + D-glyceraldehyde 3-phosphate = D-erythrose 4-phosphate + beta-D-fructose 6-phosphate [RHEA:17053]

Sub-pathway: D-ribulose 5-phosphate from D-glucose 6-phosphate (oxidative stage)
Step 1 of 3: glucose-6-phosphate dehydrogenase (NADP(+)) (EC 1.1.1.49); glucose-6-phosphate dehydrogenase [NAD(P)(+)] (EC 1.1.1.363). Genes: zwf (ATJ88_1811, A0A2A9EW61)
  D-glucose 6-phosphate + NADP(+) = 6-phospho-D-glucono-1,5-lactone + NADPH + H(+) [RHEA:15841]
Step 2 of 3: 6-phosphogluconolactonase (EC 3.1.1.31). Genes: pgl (ATJ88_1809, A0A2A9EX24)
  6-phospho-D-glucono-1,5-lactone + H2O = 6-phospho-D-gluconate + H(+) [RHEA:12556]
Step 3 of 3: phosphogluconate dehydrogenase (NADP(+)-dependent, decarboxylating) (EC 1.1.1.44). Genes: ATJ88_2089 (A0A2A9EXE7)
  6-phospho-D-gluconate + NADP(+) = D-ribulose 5-phosphate + CO2 + NADPH [RHEA:10116]
